Polypeptide chain elongation in Secundilactobacillus odoratitofui DSM 19909 = JCM 15043

Class: Protein biosynthesis. Proteins placed by automatic annotation (unreviewed entries).

Other members. Genes: efp (FD04_GL000961, A0A0R1LR37)
